Organism: Hymenobacter gummosus. Proteins placed by automatic annotation (unreviewed entries).

Sub-pathway: GDP-L-fucose from GDP-alpha-D-mannose
Step 2 of 2: GDP-L-fucose synthase (EC 1.1.1.271). Genes: fcl (EJV47_15310, A0A431U1I2)
  GDP-beta-L-fucose + NADP(+) = GDP-4-dehydro-alpha-D-rhamnose + NADPH + H(+) [RHEA:18885]

Pathway: GDP-L-fucose biosynthesis via de novo pathway (nucleotide-sugar biosynthesis) in Hymenobacter gummosus.
